# Coenzyme metabolism > biotin biosynthesis > biotin synthase

Organism: Daucus carota
Source: MapMan bin assignment (PLAZA 5.0)

Genes assigned to this bin (1):
- DCAR_029917

Identifier: 7.6.3
Parent bin: Coenzyme metabolism > biotin biosynthesis
